phaeogem Halopteris paniculata: pyruvate decarboxylation to acetyl CoA
Organism: Halopteris paniculata
3 reactions and 12 genes.

1. RXN0-1132
   a [pyruvate dehydrogenase E2 protein] N6-dihydrolipoyl-L-lysine + NAD+ → a [pyruvate dehydrogenase E2 protein] N6-lipoyl-L-lysine + NADH + H+  (cytosol)
   Genes: H_paniculata_contig8255_16275_1

2. pyruvate dehydrogenase
   pyruvate + a [pyruvate dehydrogenase E2 protein] N6-lipoyl-L-lysine + H+ → a [pyruvate dehydrogenase E2 protein] N6-S-acetyldihydrolipoyl-L-lysine + CO2  (cytosol)
   Genes: (H_paniculata_contig453_11384_1) or (H_paniculata_contig11974_1251_1) or (H_paniculata_contig18599_4593_1) or (H_paniculata_contig2677_7319_1) or (H_paniculata_contig6703_14599_1) or (H_paniculata_contig8255_16275_1) or (H_paniculata_contig22161_5874_1 and H_paniculata_contig18599_4593_1) or (H_paniculata_contig22161_5874_1)

3. dihydrolipoamide S-acyltransferase
   CoA + a [pyruvate dehydrogenase E2 protein] N6-S-acetyldihydrolipoyl-L-lysine → acetyl-CoA + a [pyruvate dehydrogenase E2 protein] N6-dihydrolipoyl-L-lysine  (cytosol)
   Genes: (H_paniculata_contig1368_2265_1) or (H_paniculata_contig7698_15707_1) or (H_paniculata_contig7793_15817_1) or (H_paniculata_contig1301_1892_1) or (H_paniculata_contig4906_12071_1)